# Photosynthesis > photophosphorylation > photosystem II > assembly > assembly factor (RBD1)

Organism: Daucus carota
Source: MapMan bin assignment (PLAZA 5.0)

Genes assigned to this bin (1):
- DCAR_009137

Identifier: 1.1.1.3.15
Parent bin: Photosynthesis > photophosphorylation > photosystem II > assembly
